Organism: Chenopodium quinoa
Source: MapMan bin assignment (MapMan store resource 546)

Genes assigned to this bin (4):
aur62004922-ra, aur62001033-ra, aur62019720-ra, aur62035488-ra

MapMan bin: Protein translocation > mitochondrion > inner mitochondrion membrane TIM translocation system > channel-forming component Tim23
Identifier: 23.2.2.1
Parent bin: Protein translocation > mitochondrion > inner mitochondrion membrane TIM translocation system
